# gene23802-v1.0-hybrid targets

Organism: Fragaria vesca
Source: PlantRegMap
Method: promoter scan with the factor's binding motif, no further support

Genes with the motif in their promoter (403):
gene00221-v1.0-hybrid gene00263-v1.0-hybrid gene00348-v1.0-hybrid gene00375-v1.0-hybrid gene00786-v1.0-hybrid gene00840-v1.0-hybrid gene00917-v1.0-hybrid gene01090-v1.0-hybrid gene01095-v1.0-hybrid gene01123-v1.0-hybrid gene01375-v1.0-hybrid gene01470-v1.0-hybrid gene01549-v1.0-hybrid gene01675-v1.0-hybrid gene01686-v1.0-hybrid gene01982-v1.0-hybrid gene01987-v1.0-hybrid gene02002-v1.0-hybrid gene02003-v1.0-hybrid gene02007-v1.0-hybrid gene02249-v1.0-hybrid gene02250-v1.0-hybrid gene02311-v1.0-hybrid gene02520-v1.0-hybrid gene02578-v1.0-hybrid
gene02698-v1.0-hybrid gene02699-v1.0-hybrid gene02705-v1.0-hybrid gene03043-v1.0-hybrid gene03288-v1.0-hybrid gene03313-v1.0-hybrid gene03387-v1.0-hybrid gene03522-v1.0-hybrid gene03589-v1.0-hybrid gene03633-v1.0-hybrid gene03706-v1.0-hybrid gene03778-v1.0-hybrid gene03915-v1.0-hybrid gene03916-v1.0-hybrid gene04171-v1.0-hybrid gene04353-v1.0-hybrid gene04375-v1.0-hybrid gene04828-v1.0-hybrid gene04899-v1.0-hybrid gene04947-v1.0-hybrid gene05045-v1.0-hybrid gene05062-v1.0-hybrid gene05081-v1.0-hybrid gene05201-v1.0-hybrid gene05254-v1.0-hybrid
gene05319-v1.0-hybrid gene05350-v1.0-hybrid gene05435-v1.0-hybrid gene05546-v1.0-hybrid gene05775-v1.0-hybrid gene05777-v1.0-hybrid gene05841-v1.0-hybrid gene05957-v1.0-hybrid gene06040-v1.0-hybrid gene06353-v1.0-hybrid gene06495-v1.0-hybrid gene06499-v1.0-hybrid gene06512-v1.0-hybrid gene06513-v1.0-hybrid gene06518-v1.0-hybrid gene06525-v1.0-hybrid gene06628-v1.0-hybrid gene06729-v1.0-hybrid gene06859-v1.0-hybrid gene07086-v1.0-hybrid gene07569-v1.0-hybrid gene07702-v1.0-hybrid gene07709-v1.0-hybrid gene07757-v1.0-hybrid gene07764-v1.0-hybrid
gene07835-v1.0-hybrid gene08107-v1.0-hybrid gene08251-v1.0-hybrid gene08327-v1.0-hybrid gene08331-v1.0-hybrid gene08334-v1.0-hybrid gene08382-v1.0-hybrid gene08388-v1.0-hybrid gene08518-v1.0-hybrid gene08557-v1.0-hybrid gene08661-v1.0-hybrid gene08724-v1.0-hybrid gene08778-v1.0-hybrid gene08917-v1.0-hybrid gene08959-v1.0-hybrid gene09093-v1.0-hybrid gene09115-v1.0-hybrid gene09593-v1.0-hybrid gene09643-v1.0-hybrid gene09656-v1.0-hybrid gene09794-v1.0-hybrid gene09876-v1.0-hybrid gene09932-v1.0-hybrid gene09980-v1.0-hybrid gene10080-v1.0-hybrid
gene10137-v1.0-hybrid gene10163-v1.0-hybrid gene10213-v1.0-hybrid gene10232-v1.0-hybrid gene10274-v1.0-hybrid gene10325-v1.0-hybrid gene10461-v1.0-hybrid gene10473-v1.0-hybrid gene10616-v1.0-hybrid gene10622-v1.0-hybrid gene10636-v1.0-hybrid gene10691-v1.0-hybrid gene10747-v1.0-hybrid gene10777-v1.0-hybrid gene10810-v1.0-hybrid gene10817-v1.0-hybrid gene10922-v1.0-hybrid gene11064-v1.0-hybrid gene11095-v1.0-hybrid gene11124-v1.0-hybrid gene11143-v1.0-hybrid gene11604-v1.0-hybrid gene11703-v1.0-hybrid gene11814-v1.0-hybrid gene11828-v1.0-hybrid
gene11834-v1.0-hybrid gene11852-v1.0-hybrid gene11855-v1.0-hybrid gene11878-v1.0-hybrid gene11879-v1.0-hybrid gene11895-v1.0-hybrid gene12012-v1.0-hybrid gene12032-v1.0-hybrid gene12058-v1.0-hybrid gene12169-v1.0-hybrid gene12182-v1.0-hybrid gene12201-v1.0-hybrid gene12376-v1.0-hybrid gene12543-v1.0-hybrid gene12566-v1.0-hybrid gene12715-v1.0-hybrid gene12720-v1.0-hybrid gene13103-v1.0-hybrid gene13168-v1.0-hybrid gene13196-v1.0-hybrid gene13402-v1.0-hybrid gene13408-v1.0-hybrid gene13410-v1.0-hybrid gene13444-v1.0-hybrid gene13719-v1.0-hybrid
gene13732-v1.0-hybrid gene13777-v1.0-hybrid gene13802-v1.0-hybrid gene13888-v1.0-hybrid gene13913-v1.0-hybrid gene13959-v1.0-hybrid gene13960-v1.0-hybrid gene14274-v1.0-hybrid gene14284-v1.0-hybrid gene14353-v1.0-hybrid gene14425-v1.0-hybrid gene14509-v1.0-hybrid gene14611-v1.0-hybrid gene14741-v1.0-hybrid gene14751-v1.0-hybrid gene14773-v1.0-hybrid gene14909-v1.0-hybrid gene15230-v1.0-hybrid gene15324-v1.0-hybrid gene15469-v1.0-hybrid gene15473-v1.0-hybrid gene15578-v1.0-hybrid gene15610-v1.0-hybrid gene15611-v1.0-hybrid gene15678-v1.0-hybrid
gene15684-v1.0-hybrid gene15686-v1.0-hybrid gene15849-v1.0-hybrid gene15855-v1.0-hybrid gene15904-v1.0-hybrid gene15968-v1.0-hybrid gene15969-v1.0-hybrid gene16055-v1.0-hybrid gene16066-v1.0-hybrid gene16076-v1.0-hybrid gene16100-v1.0-hybrid gene16791-v1.0-hybrid gene16888-v1.0-hybrid gene17316-v1.0-hybrid gene17467-v1.0-hybrid gene17601-v1.0-hybrid gene17623-v1.0-hybrid gene17648-v1.0-hybrid gene17698-v1.0-hybrid gene17755-v1.0-hybrid gene17817-v1.0-hybrid gene17837-v1.0-hybrid gene17939-v1.0-hybrid gene17978-v1.0-hybrid gene17991-v1.0-hybrid
gene17995-v1.0-hybrid gene18245-v1.0-hybrid gene18300-v1.0-hybrid gene18353-v1.0-hybrid gene18406-v1.0-hybrid gene18464-v1.0-hybrid gene18542-v1.0-hybrid gene18568-v1.0-hybrid gene18575-v1.0-hybrid gene18732-v1.0-hybrid gene18847-v1.0-hybrid gene18850-v1.0-hybrid gene18864-v1.0-hybrid gene19210-v1.0-hybrid gene19219-v1.0-hybrid gene19269-v1.0-hybrid gene19436-v1.0-hybrid gene19438-v1.0-hybrid gene19528-v1.0-hybrid gene19707-v1.0-hybrid gene19738-v1.0-hybrid gene19740-v1.0-hybrid gene19780-v1.0-hybrid gene19807-v1.0-hybrid gene20099-v1.0-hybrid
gene20170-v1.0-hybrid gene20171-v1.0-hybrid gene20173-v1.0-hybrid gene20330-v1.0-hybrid gene20373-v1.0-hybrid gene20433-v1.0-hybrid gene20466-v1.0-hybrid gene20526-v1.0-hybrid gene20549-v1.0-hybrid gene20741-v1.0-hybrid gene20775-v1.0-hybrid gene20836-v1.0-hybrid gene21218-v1.0-hybrid gene21409-v1.0-hybrid gene21514-v1.0-hybrid gene21553-v1.0-hybrid gene21704-v1.0-hybrid gene22147-v1.0-hybrid gene22152-v1.0-hybrid gene22210-v1.0-hybrid gene22228-v1.0-hybrid gene22372-v1.0-hybrid gene22408-v1.0-hybrid gene22421-v1.0-hybrid gene22465-v1.0-hybrid
gene22585-v1.0-hybrid gene22735-v1.0-hybrid gene22795-v1.0-hybrid gene22802-v1.0-hybrid gene22944-v1.0-hybrid gene23146-v1.0-hybrid gene23147-v1.0-hybrid gene23180-v1.0-hybrid gene23240-v1.0-hybrid gene23243-v1.0-hybrid gene23288-v1.0-hybrid gene23386-v1.0-hybrid gene23453-v1.0-hybrid gene23660-v1.0-hybrid gene23875-v1.0-hybrid gene23984-v1.0-hybrid gene23992-v1.0-hybrid gene23996-v1.0-hybrid gene24010-v1.0-hybrid gene24044-v1.0-hybrid gene24151-v1.0-hybrid gene24158-v1.0-hybrid gene24181-v1.0-hybrid gene24285-v1.0-hybrid gene24461-v1.0-hybrid
gene24565-v1.0-hybrid gene24603-v1.0-hybrid gene24660-v1.0-hybrid gene24733-v1.0-hybrid gene24750-v1.0-hybrid gene24771-v1.0-hybrid gene24802-v1.0-hybrid gene25023-v1.0-hybrid gene25053-v1.0-hybrid gene25159-v1.0-hybrid gene25252-v1.0-hybrid gene25291-v1.0-hybrid gene25315-v1.0-hybrid gene25523-v1.0-hybrid gene25528-v1.0-hybrid gene25557-v1.0-hybrid gene25614-v1.0-hybrid gene25678-v1.0-hybrid gene25683-v1.0-hybrid gene25684-v1.0-hybrid gene25831-v1.0-hybrid gene25882-v1.0-hybrid gene25909-v1.0-hybrid gene26129-v1.0-hybrid gene26304-v1.0-hybrid
gene26305-v1.0-hybrid gene26306-v1.0-hybrid gene26357-v1.0-hybrid gene26449-v1.0-hybrid gene26495-v1.0-hybrid gene26592-v1.0-hybrid gene26637-v1.0-hybrid gene26659-v1.0-hybrid gene26852-v1.0-hybrid gene26920-v1.0-hybrid gene26998-v1.0-hybrid gene27140-v1.0-hybrid gene27237-v1.0-hybrid gene27267-v1.0-hybrid gene27302-v1.0-hybrid gene27324-v1.0-hybrid gene27431-v1.0-hybrid gene27434-v1.0-hybrid gene27447-v1.0-hybrid gene27501-v1.0-hybrid gene27503-v1.0-hybrid gene27636-v1.0-hybrid gene27779-v1.0-hybrid gene27895-v1.0-hybrid gene27995-v1.0-hybrid
gene28055-v1.0-hybrid gene28102-v1.0-hybrid gene28112-v1.0-hybrid gene28113-v1.0-hybrid gene28168-v1.0-hybrid gene28273-v1.0-hybrid gene28277-v1.0-hybrid gene28290-v1.0-hybrid gene28402-v1.0-hybrid gene28535-v1.0-hybrid gene28593-v1.0-hybrid gene28624-v1.0-hybrid gene28679-v1.0-hybrid gene28701-v1.0-hybrid gene28842-v1.0-hybrid gene29030-v1.0-hybrid gene29119-v1.0-hybrid gene29146-v1.0-hybrid gene29164-v1.0-hybrid gene29249-v1.0-hybrid gene29250-v1.0-hybrid gene29274-v1.0-hybrid gene29287-v1.0-hybrid gene29298-v1.0-hybrid gene29346-v1.0-hybrid
gene29386-v1.0-hybrid gene29976-v1.0-hybrid gene29998-v1.0-hybrid gene30011-v1.0-hybrid gene30022-v1.0-hybrid gene30047-v1.0-hybrid gene30285-v1.0-hybrid gene30363-v1.0-hybrid gene30510-v1.0-hybrid gene30511-v1.0-hybrid gene30745-v1.0-hybrid gene30770-v1.0-hybrid gene30847-v1.0-hybrid gene30988-v1.0-hybrid gene31090-v1.0-hybrid gene31091-v1.0-hybrid gene31111-v1.0-hybrid gene31149-v1.0-hybrid gene31182-v1.0-hybrid gene31340-v1.0-hybrid gene31445-v1.0-hybrid gene31495-v1.0-hybrid gene31714-v1.0-hybrid gene31715-v1.0-hybrid gene31873-v1.0-hybrid
gene32005-v1.0-hybrid gene32057-v1.0-hybrid gene32067-v1.0-hybrid gene32080-v1.0-hybrid gene32102-v1.0-hybrid gene32131-v1.0-hybrid gene32168-v1.0-hybrid gene32320-v1.0-hybrid gene32434-v1.0-hybrid gene32461-v1.0-hybrid gene32622-v1.0-hybrid gene32691-v1.0-hybrid gene33907-v1.0-hybrid gene34021-v1.0-hybrid gene34363-v1.0-hybrid gene34447-v1.0-hybrid gene34474-v1.0-hybrid gene34484-v1.0-hybrid gene34581-v1.0-hybrid gene34665-v1.0-hybrid gene34833-v1.0-hybrid gene34871-v1.0-hybrid gene34955-v1.0-hybrid gene34999-v1.0-hybrid gene35006-v1.0-hybrid
gene35199-v1.0-hybrid gene35202-v1.0-hybrid gene35203-v1.0-hybrid
